A KEGG organism pathway
Organism: Zymobacter palmae (Prokaryotes > Bacteria > other Gammaproteobacteria > Zymobacter)
The steps and any description are KEGG's general ones. This genome's genes are matched to them by orthology.

## Reactions
  dTDP-glucose => dTDP-4-oxo-6-deoxy-D-glucose. dTDP-glucose <=> dTDP-4-oxo-6-deoxy-D-glucose + H2O (R06513, EC 4.2.1.46). Catalysed by dTDP-glucose 4,6-dehydratase: ZBT109_2020.
  dTDP-4-dehydro-beta-L-rhamnose => dTDP-L-rhamnose. dTDP-L-rhamnose + NADP+ <=> dTDP-4-dehydro-beta-L-rhamnose + NADPH + H+ (R02777, EC 1.1.1.133). Catalysed by dTDP-4-dehydrorhamnose reductase: ZBT109_0344.
  D-Glucose 1-phosphate <=> D-Glucose 6-phosphate (R08639, EC 5.4.2.2). Catalysed by phosphomannomutase / phosphoglucomutase: ZBT109_0496.
  1D-myo-Inositol 3-phosphate => myo-Inositol. 1D-myo-Inositol 3-phosphate + H2O <=> myo-Inositol + Orthophosphate (R01187, EC 3.1.3.25). Catalysed by myo-inositol-1(or 4)-monophosphatase: ZBT109_1408, ZBT109_2368.
  D-Glucose => D-Glucose 6-phosphate. ATP + D-Glucose <=> ADP + D-Glucose 6-phosphate (R00299, EC 2.7.1.2). Catalysed by glucokinase: ZBT109_2397.

This pathway is Streptomycin biosynthesis - Zymobacter palmae.
KEGG pathway zpl00521
Class: Metabolism > Biosynthesis of other secondary metabolites
